Organism: Punica granatum
Source: MapMan bin assignment (PLAZA 5.0)

ATP-dependent (5):
PGR031G2433, PGR042G2109, PGR102G0998, PGR102G1373, PGR142G1027

Pyrophosphate-dependent (3):
PGR004G1061, PGR031G3703, PGR042G1532

MapMan bin: Cellular respiration > glycolysis > cytosolic glycolysis > phosphofructokinase activities
Identifier: 2.1.1.1
Parent bin: Cellular respiration > glycolysis > cytosolic glycolysis
Child terms with annotated genes: Cellular respiration > glycolysis > cytosolic glycolysis > phosphofructokinase activities > ATP-dependent phosphofructokinase (5); Cellular respiration > glycolysis > cytosolic glycolysis > phosphofructokinase activities > pyrophosphate-dependent phosphofructokinase (3)
